Lipid A biosynthesis in Pleomorphomonas SM30

Genome GCA_003966995.1 (Alphaproteobacteria); 9 of 9 orthologous groups present.

- LpxA, Acyl-[acyl carrier protein]--UDP-N-acetylglucosamine O-acyltransferase (COG1043; EC 2.3.1.129): OHA_1_00131 (BBE70567.1, 267 aa)
  a (3R)-hydroxyacyl-[ACP] + UDP-N-acetyl-alpha-D-glucosamine = a UDP-3-O-[(3R)-3-hydroxyacyl]-N-acetyl-alpha-D-glucosamine + holo-[ACP]
- LpxC, UDP-3-O-acyl-N-acetylglucosamine deacetylase (COG0774; EC 3.5.1.108): OHA_1_04158 (BBE74527.1, 310 aa)
  a UDP-3-O-[(3R)-3-hydroxyacyl]-N-acetyl-alpha-D-glucosamine + H2O = a UDP-3-O-[(3R)-3-hydroxyacyl]-alpha-D-glucosamine + acetate
- LpxD, UDP-3-O-[3-hydroxymyristoyl] glucosamine N-acyltransferase (COG1044; EC 2.3.1.191): OHA_1_00129 (BBE70565.1, 349 aa), OHA_1_02673 (BBE73067.1, 223 aa)
  a UDP-3-O-[(3R)-3-hydroxyacyl]-alpha-D-glucosamine + a (3R)-hydroxyacyl-[ACP] = a UDP-2-N,3-O-bis[(3R)-3-hydroxyacyl]-alpha-D-glucosamine + holo-[ACP] + H(+)
- LpxB, Lipid A disaccharide synthetase (COG0763; EC 2.4.1.182): OHA_1_00133 (BBE70569.1, 404 aa)
  a lipid X + a UDP-2-N,3-O-bis[(3R)-3-hydroxyacyl]-alpha-D-glucosamine = a lipid A disaccharide + UDP + H(+)
- LpxK, Tetraacyldisaccharide-1-P 4'-kinase (Lipid A 4'-kinase) (COG1663; EC 2.7.1.130): OHA_1_01846 (BBE72257.1, 339 aa)
  a lipid A disaccharide + ATP = a lipid IVA + ADP + H(+)
- KdsA, 3-deoxy-D-manno-octulosonic acid (KDO) 8-phosphate synthase (COG2877; EC 2.5.1.55): OHA_1_03064 (BBE73453.1, 281 aa)
  D-arabinose 5-phosphate + phosphoenolpyruvate + H2O = 3-deoxy-alpha-D-manno-2-octulosonate-8-phosphate + phosphate
- KdsB, CMP-2-keto-3-deoxyoctulosonic acid synthetase (COG1212; EC 2.7.7.38): OHA_1_02293 (BBE72695.1, 249 aa)
  3-deoxy-alpha-D-manno-oct-2-ulosonate + CTP = CMP-3-deoxy-beta-D-manno-octulosonate + diphosphate
- KdtA, 3-deoxy-D-manno-octulosonic-acid transferase (COG1519; EC 2.4.99.12;EC 2.4.99.13): OHA_1_01847 (BBE72258.1, 432 aa)
  a lipid IVA + CMP-3-deoxy-beta-D-manno-octulosonate = an alpha-Kdo-(2->6)-lipid IVA + CMP + H(+); an alpha-Kdo-(2->6)-lipid IVA + CMP-3-deoxy-beta-D-manno-octulosonate = an alpha-Kdo-(2->4)-alpha-Kdo-(2->6)-lipid IVA + CMP + H(+)
- LpxP, Palmitoleoyl-ACP: Kdo2-lipid-IV acyltransferase (COG1560; EC 2.3.1.242): OHA_1_00776 (BBE71206.1, 317 aa)
  (9Z)-hexadecenoyl-[ACP] + alpha-Kdo-(2->4)-alpha-Kdo-(2->6)-lipid IVA (E. coli) = (9Z)-hexadecenoyl-(Kdo)2-lipid IVA (E. coli) + holo-[ACP]
